Pathway: Oxidative phosphorylation - Halobacillus halophilus
KEGG pathway hhd00190
Organism: Halobacillus halophilus (Prokaryotes > Bacteria > Bacilli > Halobacillus)
Projected from a reference pathway through KEGG orthologs, so not all of it need apply to this organism.
Class: Metabolism > Energy metabolism

## Reactions
* Succinate + Quinone => Fumarate + Hydroquinone. Quinone + Succinate <=> Hydroquinone + Fumarate (R02164, EC 1.3.5.1). Catalysed by succinate dehydrogenase flavoprotein subunit: sdhA (HBHAL_3711); succinate dehydrogenase iron-sulfur subunit: sdhB (HBHAL_3710); succinate dehydrogenase cytochrome b subunit: sdhC (HBHAL_3712).

## Other genes on the map
* HBHAL_3901: NADH dehydrogenase [K03885; EC 1.6.5.9]
* qcrA (HBHAL_3269): menaquinol-cytochrome c reductase iron-sulfur subunit [K03886; EC 7.1.1.8]
* qcrB (HBHAL_3268): menaquinol-cytochrome c reductase cytochrome b subunit [K03887; EC 7.1.1.8]
* qcrC (HBHAL_3267): menaquinol-cytochrome c reductase cytochrome b/c subunit [K03888; EC 7.1.1.8]
* ctaB (HBHAL_2834): protoheme IX farnesyltransferase [K02257; EC 2.5.1.141]
* ctaF (HBHAL_2838): cytochrome c oxidase subunit IV [K02277; EC 7.1.1.9]
* ctaE (HBHAL_2837): cytochrome c oxidase subunit III [K02276; EC 7.1.1.9]
* ctaD (HBHAL_2836): cytochrome c oxidase subunit I [K02274; EC 7.1.1.9]
* cbaA (HBHAL_4958): cytochrome c oxidase subunit I [K02274; EC 7.1.1.9]
* ctaC (HBHAL_2835): cytochrome c oxidase subunit II [K02275; EC 7.1.1.9]
* cbaB (HBHAL_4959): cytochrome c oxidase subunit II [K02275; EC 7.1.1.9]
* ctaA (HBHAL_4053): heme A synthase [K02259; EC 1.17.99.9]
* qoxD (HBHAL_3694): cytochrome aa3 quinol oxidase subunit IV [K02829; EC 7.1.1.5]
* qoxC (HBHAL_3695): cytochrome aa3 quinol oxidase subunit III [K02828; EC 7.1.1.5]
* qoxB (HBHAL_3696): cytochrome aa3 quinol oxidase subunit I [K02827; EC 7.1.1.5]
* qoxA (HBHAL_3697): cytochrome aa3 quinol oxidase subunit II [K02826; EC 7.1.1.5]
* ythA (HBHAL_1234): cytochrome d ubiquinol oxidase subunit I [K00425; EC 7.1.1.7]
* cydA (HBHAL_2799): cytochrome d ubiquinol oxidase subunit I [K00425; EC 7.1.1.7]
* ythB (HBHAL_1233): cytochrome d ubiquinol oxidase subunit II [K00426; EC 7.1.1.7]
* cydB (HBHAL_2800): cytochrome d ubiquinol oxidase subunit II [K00426; EC 7.1.1.7]
* atpA (HBHAL_4598): F0F1 ATP synthase alpha subunit [K02111; EC 7.1.2.2, 7.2.2.1]
* atpD (HBHAL_4596): F0F1 ATP synthase beta subunit [K02112; EC 7.1.2.2, 7.2.2.1]
* atpG (HBHAL_4597): F0F1 ATP synthase gamma subunit [K02115]
* atpH (HBHAL_4599): F0F1 ATP synthase delta subunit [K02113]
* atpC (HBHAL_4595): F0F1 ATP synthase epsilon subunit [K02114]
* atpB (HBHAL_4602): F0F1 ATP synthase subunit A [K02108]
* atpF (HBHAL_4600): F0F1 ATP synthase subunit B [K02109]
* atpE (HBHAL_4601): F0F1 ATP synthase subunit C [K02110]
* ppaC (HBHAL_2743): putative manganese-dependent inorganic pyrophosphatase [K15986; EC 3.6.1.1]
* ppaX (HBHAL_4036): pyrophosphatase PpaX [K06019; EC 3.6.1.1]
* ppk (HBHAL_2095): polyphosphate kinase [K00937; EC 2.7.4.1]

## Modules complete in this genome
* Cytochrome bc1 complex respiratory unit (M00151)
* Cytochrome c oxidase, prokaryotes (M00155)
* Cytochrome aa3-600 menaquinol oxidase (M00416)
* F-type ATPase, prokaryotes and chloroplasts (M00157)
